choline biosynthesis I

Organism: Micromonas pusilla CCMP1545
Source: MpusillaCyc enzyme list, placed on PMN pathways by enzyme name (computationally predicted pathway/genome database)

Identifier: PWY-3385
Pathway class: Choline Biosynthesis
Part of: superpathway of choline biosynthesis
Linked pathways: phosphocholine -> choline biosynthesis III; choline -> glycine betaine biosynthesis III (plants)
Evidence in the reference record: computational
References: PMID 7748903

Summary (from the reference record of this pathway):
General information: Choline is a fundamental metabolite in plants because of its contribution to the synthesis of the membrane phospholipid phosphatidylcholine, which accounts for 40 to 60% of lipids in non-plastid plant membranes [PMID 12215503]. Choline is also a precursor for the formation of glycine betaine (glycine betaine biosynthesis III (plants)) in certain plants such as spinach, where this osmoprotectant is accumulated and confers also tolerance to salinity, drought, and other environmental stresses. In addition choline has been recognized as an essential nutrient for humans [PMID 11481443]. The choline biosynthetic pathway enables plants to decouple choline synthesis from lipid metabolism (Kennedy pathway - diacylglycerol and triacylglycerol biosynthesis) and provides them with the metabolic flexibility to adapt to environmental conditions where large and variable amounts of choline are beneficial for survival [PMID 11461929]. Pathway information: The first step in choline biosynthesis is the direct decarboxylation of serine to ethanolamine [PMID 11461929], which is catalyzed by a serine decarboxylase unique to plants [PMID 14634155]. Ethanolamine is widely recognized as the entrance compound to choline biosynthesis. The synthesis of choline from ethanolamine may take place at three parallel pathways, where three consecutive N-methylation steps are carried out either on free bases, phospho-bases, or phosphatidyl-bases [PMID 11481443]. Although choline biosynthesis accommodates different pathways in plants, most of them share the enzymatic step forming phosphoethanolamine. The N-methylation, catalyzed by the phosphoethanolamine N-methyltransferase (PEAMT), is considered to be the committing step exerting a major control over flux throughout the pathway. It has been demonstrated that the PEAMT of spinach catalyzes all three N-methylations necessary to yield phosphocholine. The confirmed intermediates of this pathway have been determined as monomethyl- and dimethylphosphoethanolamine [PMID 10799484]. However, Weretilnyk and coworkers [PMID 12228655] argued that the N-methylation of those three steps may be exercised by two different enzymes as they found a different behavior of the enzyme(s) in response to different light settings. The pathway displayed (methylation pathway) represents the main biosynthetic route as found in the chenopods family. The N-methylation may also occur species-specific on the free-base level or the phosphatidyl-base level as shown for soybean, castor bean and barley. Consequently, it has been assumed that the reactions embedded in the nucleotide and methylation pathways may be two characteristics of one overall phosphoaminoalcohol pathway for the formation of phosphatidylcholine in plants. The further metabolic fate of phosphocholine is also species-specific. Phosphocholine can either be directly dephosphorylated to release choline as observed in spinach [PMID 12232019] or incorporated into phosphatidylcholine with the subsequent release of choline, as in tobacco [PMID 10806254]. It has also been suggested that the hydrolization of sinapine yielding sinapic acid and cholin (sinapate ester biosynthesis) may contribute to the content of free choline in plants. The biosynthesis of choline appears to be regulated by a feedback response of phosphocholine inhibiting its own synthesis by decreasing N-methyltransferase (PEAMT) activities involved in the pathway [PMID 10799484]. Pre-growth of carrot and soybean suspension cells as well as Lemna paucicostata in choline enriched culture medium caused a significant decrease of methylated derivatives of phosphoethanolamine. In contrast, the activity of PEAMT was considerably increased when plants were exposed to salt stress [PMID 10799484] [PMID 12232019], which is consistent with the high demand for choline as osmoprotectant precursor in such plants.

Reaction steps:
1. H+ + L-serine => ethanolamine + CO2 (EC 4.1.1; RXN-5641)
   no enzyme is linked to this step in the database
2. ethanolamine + ATP => H+ + O-phosphoethanolamine + ADP (EC 2.7.1.82; ETHANOLAMINE-KINASE-RXN)
   enzyme: ethanolamine kinase, encoded by MICPUC2.EUGENE.0000010472
3. S-adenosyl-L-methionine + O-phosphoethanolamine => H+ + S-adenosyl-L-homocysteine + N-methylethanolamine phosphate (EC 2.1.1.103; 2.1.1.103-RXN)
   enzyme: phosphoethanolamine N-methyltransferase, encoded by E_GW1.4.1243.1
4. S-adenosyl-L-methionine + N-methylethanolamine phosphate => H+ + N-dimethylethanolamine phosphate + S-adenosyl-L-homocysteine (EC 2.1.1.103; RXN-5642)
   no enzyme is linked to this step in the database
5. S-adenosyl-L-methionine + N-dimethylethanolamine phosphate => H+ + phosphocholine + S-adenosyl-L-homocysteine (EC 2.1.1.103; RXN-5643)
   no enzyme is linked to this step in the database
6. phosphocholine + H2O => choline + phosphate (EC 3.1.3.75; RXN-5647; location: periplasm (sensu Gram-negative Bacteria))
   no enzyme is linked to this step in the database

Genes (2): MICPUC2.EUGENE.0000010472, E_GW1.4.1243.1
